Organism: Rhizobium mesoamericanum STM3625. Proteins placed by automatic annotation (unreviewed entries).

Sub-pathway: D-glyceraldehyde 3-phosphate and glycerone phosphate from D-glucose
Step 2 of 4: glucose-6-phosphate isomerase (EC 5.3.1.9). Genes: pgi (BN77_1351, K0PJZ4)
  alpha-D-glucose 6-phosphate = beta-D-fructose 6-phosphate [RHEA:11816]
Step 3 of 4: diphosphate--fructose-6-phosphate 1-phosphotransferase (EC 2.7.1.90). Genes: pfp (BN77_4011, K0PSX6)
  beta-D-fructose 6-phosphate + diphosphate = beta-D-fructose 1,6-bisphosphate + phosphate + H(+) [RHEA:13613]
Step 4 of 4: fructose-bisphosphate aldolase (EC 4.1.2.13). Genes: BN77_0125 (K0PY41)
  beta-D-fructose 1,6-bisphosphate = D-glyceraldehyde 3-phosphate + dihydroxyacetone phosphate [RHEA:14729]

Sub-pathway: D-glyceraldehyde 3-phosphate from glycerone phosphate
Step 1 of 1: triose-phosphate isomerase (EC 5.3.1.1). Genes: tpiA (BN77_2879, K0PWN8)
  D-glyceraldehyde 3-phosphate = dihydroxyacetone phosphate [RHEA:18585]

Sub-pathway: pyruvate from D-glyceraldehyde 3-phosphate
Step 2 of 5: phosphoglycerate kinase (EC 2.7.2.3). Genes: pgk (BN77_0124, K0PIJ3)
  (2R)-3-phosphoglycerate + ATP = (2R)-3-phospho-glyceroyl phosphate + ADP [RHEA:14801]
Step 3 of 5: phosphoglycerate mutase (2,3-diphosphoglycerate-dependent) (EC 5.4.2.11); phosphoglycerate mutase (2,3-diphosphoglycerate-independent) (EC 5.4.2.12). Genes: gpmA (BN77_1085, K0PWC9)
  (2R)-2-phosphoglycerate = (2R)-3-phosphoglycerate [RHEA:15901]
Step 4 of 5: phosphopyruvate hydratase (EC 4.2.1.11). Genes: eno (BN77_2726, K0PVJ8)
  (2R)-2-phosphoglycerate = phosphoenolpyruvate + H2O [RHEA:10164]
Step 5 of 5: pyruvate kinase (EC 2.7.1.40). Genes: pyk (BN77_0163, K0Q1Q4)
  pyruvate + ATP = phosphoenolpyruvate + ADP + H(+) [RHEA:18157]

Pathway: glycolysis (carbohydrate degradation) in Rhizobium mesoamericanum STM3625.
